# Butanoate metabolism - Mycolicibacter terrae
KEGG pathway mter00650
Organism: Mycolicibacter terrae (Prokaryotes > Bacteria > Actinomycetota > Mycolicibacter)
Projected from a reference pathway through KEGG orthologs, so not all of it need apply to this organism.
Class: Metabolism > Carbohydrate metabolism

[GABA (gamma-Aminobutyrate) shunt (module M00027, complete in this genome)]
1) L-Glutamate => 4-Aminobutanoate. L-Glutamate <=> 4-Aminobutanoate + CO2 (R00261, EC 4.1.1.15). Catalysed by glutamate decarboxylase: gadB_2 (4434518_03229).
2) 4-Aminobutanoate <=> Succinate semialdehyde. 4-Aminobutanoate + 2-Oxoglutarate <=> Succinate semialdehyde + L-Glutamate (R01648, EC 2.6.1.19). Catalysed by 4-aminobutyrate aminotransferase / (S)-3-amino-2-methylpropionate transaminase / 5-aminovalerate transaminase: gabT (4434518_02309).
3) Succinate semialdehyde => Succinate. Succinate semialdehyde + NAD+ + H2O <=> Succinate + NADH + H+ (R00713, EC 1.2.1.16). Catalysed by succinate-semialdehyde dehydrogenase / glutarate-semialdehyde dehydrogenase: gabD1 (4434518_00202), gabD2 (4434518_03620). Alternatively: Succinate semialdehyde + NADP+ + H2O <=> Succinate + NADPH + H+ (R00714, EC 1.2.1.16, 1.2.1.79). Catalysed by succinate-semialdehyde dehydrogenase / glutarate-semialdehyde dehydrogenase: gabD1, gabD2.

[Further reactions]
- Acetyl-CoA <=> Acetoacetyl-CoA. 2 Acetyl-CoA <=> CoA + Acetoacetyl-CoA (R00238, EC 2.3.1.16, 2.3.1.9). Catalysed by acetyl-CoA C-acetyltransferase: fadA2 (4434518_00212), fadA_1 (4434518_00742), 4434518_00863, fadA3 (4434518_01006), 4434518_01249, 4434518_01907, 4434518_02936, 4434518_03357, paaJ_1 (4434518_03382), bktB (4434518_03393), fadA_3 (4434518_03455), ltp3 (4434518_03636), 4434518_03901.
- (S)-3-Hydroxy-3-methylglutaryl-CoA => Acetoacetate + Acetyl-CoA. (S)-3-Hydroxy-3-methylglutaryl-CoA <=> Acetyl-CoA + Acetoacetate (R01360, EC 4.1.3.4). Catalysed by hydroxymethylglutaryl-CoA lyase: yngG (4434518_02801).
- Acetoacetate <=> Acetoacetyl-CoA. Succinyl-CoA + Acetoacetate <=> Succinate + Acetoacetyl-CoA (R00410, EC 2.8.3.5). Catalysed by 3-oxoacid CoA-transferase subunit A: scoA_1 (4434518_01294), scoA_2 (4434518_02882); 3-oxoacid CoA-transferase subunit B: scoB_1 (4434518_01295), scoB_2 (4434518_02881).
- Propan-2-ol <=> Acetone. Propan-2-ol + NAD+ <=> Acetone + NADH + H+ (R10703, EC 1.1.1.-). Catalysed by NAD+-dependent secondary alcohol dehydrogenase Adh1: adhT (4434518_02259).
- Succinate <=> Fumarate. Quinone + Succinate <=> Hydroquinone + Fumarate (R02164, EC 1.3.5.1). Catalysed by succinate dehydrogenase flavoprotein subunit: sdhA_1 (4434518_00219), sdhA_3 (4434518_03131); succinate dehydrogenase iron-sulfur subunit: sdhB_1 (4434518_00218), sdhB (4434518_03132); succinate dehydrogenase cytochrome b subunit: 4434518_03129; succinate dehydrogenase membrane anchor subunit: sdhD (4434518_03130).
- Pyruvate => (S)-2-Acetolactate. (S)-2-Acetolactate + CO2 <=> 2 Pyruvate (R00226, EC 2.2.1.6). Catalysed by acetolactate synthase I/II/III large subunit: ilvG_1 (4434518_00716), ilvX (4434518_01546), ilvB1 (4434518_02671), ilvG_2 (4434518_03291); acetolactate synthase I/III small subunit: ilvH (4434518_02670).
- Pyruvate => Acetyl-CoA. 2 Reduced ferredoxin + Acetyl-CoA + CO2 + 2 H+ <=> 2 Oxidized ferredoxin + Pyruvate + CoA (R01196, EC 1.2.7.11). Catalysed by 2-oxoglutarate/2-oxoacid ferredoxin oxidoreductase subunit alpha: porA (4434518_01350); 2-oxoglutarate/2-oxoacid ferredoxin oxidoreductase subunit beta: porB (4434518_01351).
- Butanal => Butanoyl-CoA. Butanal + CoA + NAD+ <=> Butanoyl-CoA + NADH + H+ (R01172, EC 1.2.1.10). Catalysed by acetaldehyde dehydrogenase: mhpF_1 (4434518_03652).
- Crotonoyl-CoA <=> (S)-3-Hydroxybutanoyl-CoA. (S)-3-Hydroxybutanoyl-CoA <=> Crotonoyl-CoA + H2O (R03026, EC 4.2.1.17). Catalysed by enoyl-CoA hydratase: echA8_3 (4434518_01002), echA8_5 (4434518_01311), echA12 (4434518_02165), echA17 (4434518_02725); 3-hydroxyacyl-CoA dehydrogenase / enoyl-CoA hydratase / 3-hydroxybutyryl-CoA epimerase: fadB (4434518_00743).
- (S)-3-Hydroxybutanoyl-CoA <=> Acetoacetyl-CoA. (S)-3-Hydroxybutanoyl-CoA + NAD+ <=> Acetoacetyl-CoA + NADH + H+ (R01975, EC 1.1.1.35). Catalysed by 3-hydroxyacyl-CoA dehydrogenase / enoyl-CoA hydratase / 3-hydroxybutyryl-CoA epimerase: fadB.
- (S)-3-Hydroxybutanoyl-CoA <=> Acetoacetyl-CoA. (S)-3-Hydroxybutanoyl-CoA + NADP+ <=> Acetoacetyl-CoA + NADPH + H+ (R01976, EC 1.1.1.157). Catalysed by 3-hydroxybutyryl-CoA dehydrogenase: fadB2 (4434518_00453).
- (S)-3-Hydroxybutanoyl-CoA <=> (R)-3-Hydroxybutanoyl-CoA (R03276, EC 5.1.2.3). Catalysed by 3-hydroxyacyl-CoA dehydrogenase / enoyl-CoA hydratase / 3-hydroxybutyryl-CoA epimerase: fadB.
- Maleic acid <=> Fumarate (R01087, EC 5.2.1.1). Catalysed by maleate isomerase: 4434518_02652.
- Propane => Propan-2-ol. Propane + NADH + H+ + Oxygen <=> Propan-2-ol + NAD+ + H2O (R10702, EC 1.14.13.227). Catalysed by propane 2-monooxygenase large subunit: mmoX (4434518_02253); propane 2-monooxygenase small subunit: mmoY (4434518_02255); propane monooxygenase reductase component: dmpP_2 (4434518_02254); propane monooxygenase coupling protein: 4434518_02256.

[Modules complete in this genome]
- GABA (gamma-Aminobutyrate) shunt (M00027)
